A KEGG organism pathway
Organism: Remersonia thermophila (Eukaryotes > Fungi > Ascomycetes > Sordariomycetes)
Derived from the reference map by orthology, which does not show that the pathway is active here.

Reactions:
* (Gal)1 (GlcNAc)2 (S)1 => (Gal)1 (GlcNAc)1 (S)1. G13074 + H2O <=> G01391 + N-Acetyl-D-glucosamine (R07809, EC 3.2.1.52). Catalysed by hexosaminidase: VTJ83DRAFT_491 (98126095).
* (Gal)1 (GlcNAc)2 (S)2 => (Gal)1 (GlcNAc)1 (S)1. G13073 + H2O <=> G01391 + N-Acetyl-D-glucosamine 6-sulfate (R07810, EC 3.2.1.52). Catalysed by hexosaminidase: VTJ83DRAFT_491.
* (GlcA)1 (GlcNAc)2 <=> (GlcA)1 (GlcNAc)1. G00711 + H2O <=> G10008 + N-Acetyl-D-glucosamine (R10831, EC 3.2.1.52). Catalysed by beta-N-acetylhexosaminidase: VTJ83DRAFT_5497 (98126747).

Name of this pathway: Glycosaminoglycan degradation - Remersonia thermophila
KEGG pathway rthe00531
Class: Metabolism > Glycan biosynthesis and metabolism
